D-ribose degradation in Daphnia pulex

Class: Carbohydrate metabolism. Proteins placed by automatic annotation (unreviewed entries).

Sub-pathway: D-ribose 5-phosphate from beta-D-ribopyranose
Step 2 of 2: ribokinase (EC 2.7.1.15). Genes: DAPPUDRAFT_56784 (E9H0L5), DAPPUDRAFT_231325 (E9H2A4), DAPPUDRAFT_204463 (E9HT71)
  D-ribose + ATP = D-ribose 5-phosphate + ADP + H(+) [RHEA:13697]
